Organism: Rattus norvegicus (translated from human by orthology)
Modification: phosphorylation

Substrates and sites (the sources may list a subunit or partner of the modifying enzyme):
1. Bcl2: Ser70 [HPRD, PhosphoSite, phosphoELM]; Ser84 [HPRD, PhosphoSite, phosphoELM]
2. Cebpb: Thr189 [HPRD, PhosphoSite, phosphoELM]
3. Cebpe: Thr74 [PhosphoSite, phosphoELM]
4. Esr1: Ser123 [HPRD, PhosphoSite, phosphoELM]
5. Fos: Ser374 [HPRD, PhosphoSite, phosphoELM]
6. Grk2: Ser670 [HPRD, PhosphoSite, phosphoELM]
7. Hsf1: Ser307 [HPRD, PhosphoSite, phosphoELM]
8. [this protein]: Ser189 [HPRD, KEA, PhosphoSite, RLIMS-P, SIGNOR, phosphoELM; PMID 11741894, 18669648, 19651622, 8621539, 1741894, 26588708]
9. Mapkapk2: Thr208 [HPRD, PhosphoSite, phosphoELM]; Thr320 [HPRD, PhosphoSite, phosphoELM]
10. Ncoa3: Ser551 [SIGNOR; PMID 22505454]
11. Nr3c1: Ser246 [HPRD, PhosphoSite, phosphoELM]
12. Pla2g4a: Ser505 [HPRD, PhosphoSite, phosphoELM]
13. Ppara: Ser12 [HPRD, PhosphoSite, phosphoELM]; Ser21 [HPRD, PhosphoSite, phosphoELM]
14. Q6LED0: Ser29 [HPRD, phosphoELM]
15. Rcan1: Ser112 [HPRD, PhosphoSite, phosphoELM]
16. Snta1: Ser187 [HPRD, PhosphoSite, phosphoELM]
17. Stmn1: Ser25 [HPRD, PhosphoSite, phosphoELM]; Ser38 [HPRD, PhosphoSite, phosphoELM]
18. Stmn2: Ser62 [HPRD, PhosphoSite, phosphoELM]; Ser73 [HPRD, PhosphoSite, phosphoELM]

Enzyme: Mapk6
Protein name: Mitogen-activated protein kinase 6